Organism: Neurospora tetrasperma FGSC 2508. Proteins placed by automatic annotation (unreviewed entries).

Member: glutamate synthase (NADH) (EC 1.4.1.14). Genes: NEUTE1DRAFT_65142 (F8MQA6)
  2 L-glutamate + NAD(+) = L-glutamine + 2-oxoglutarate + NADH + H(+) [RHEA:13753]

Pathway: nitrogen metabolism (energy metabolism) in Neurospora tetrasperma FGSC 2508.
